One subsystem of EMBL GEMs Rhodohalobacter halophilus JZ3C29, a genome-scale metabolic model of Rhodohalobacter halophilus JZ3C29: 6 reactions and 9 genes.
The model file names no subsystems; reactions are grouped by the subsystem or pathway that their identifiers have in BiGG, VMH, KEGG or MetaCyc, so a group may be only a fragment of its pathway.

- L-Malate + Nicotinamide adenine dinucleotide -> CO2 + Nicotinamide adenine dinucleotide - reduced + Pyruvate in the cytosol. Malic enzyme (NAD) (EC 1.1.1.39), encoded by WP_069131065.1.
- L-Malate + Nicotinamide adenine dinucleotide phosphate -> CO2 + Nicotinamide adenine dinucleotide phosphate - reduced + Pyruvate in the cytosol. Malic enzyme (NADP) (EC 1.1.1.40), encoded by WP_069131065.1 or WP_069132697.1.
- H2O + Diphosphate -> H+ + 2 Phosphate in the cytosol. Inorganic diphosphatase (EC 3.6.1.1), encoded by WP_069131040.1 or WP_069131077.1 or WP_069132587.1 or WP_083750154.1.
- H2O + Inorganic triphosphate -> H+ + Phosphate + Diphosphate in the cytosol. Inorganic triphosphatase (EC 3.6.1.25), encoded by WP_069131077.1 or WP_069132587.1 or WP_083750154.1.
- CO2 + H2O + Phosphoenolpyruvate -> H+ + Oxaloacetate + Phosphate in the cytosol. Phosphoenolpyruvate carboxylase (EC 4.1.1.31), encoded by WP_083750097.1.
- ATP + Oxaloacetate -> ADP + CO2 + Phosphoenolpyruvate in the cytosol. Phosphoenolpyruvate carboxykinase (EC 4.1.1.49), encoded by WP_069131377.1 or WP_069132227.1.

Genes: WP_069131065.1, WP_069132697.1, WP_069131040.1, WP_069131077.1, WP_069132587.1, WP_083750154.1, WP_083750097.1, WP_069131377.1, WP_069132227.1

Subsystem: Anaplerotic Reactions